S-adenosylmethioninamine biosynthesis in Pycnococcus provasolii

Class: Amine and polyamine biosynthesis. Proteins placed by automatic annotation (unreviewed entries).

Member: ornithine decarboxylase (EC 4.1.1.17). Genes: PPROV_000455800 (A0A830HJR7)
  L-ornithine + H(+) = putrescine + CO2 [RHEA:22964]
